Pathway: Bacterial secretion system - Halobacillus mangrovi
KEGG pathway hmn03070
Organism: Halobacillus mangrovi (Prokaryotes > Bacteria > Bacilli > Halobacillus)
Derived from the reference map by orthology, which does not show that the pathway is active here.
Class: Environmental Information Processing > Membrane transport

[Genes]
  HM131_08925: protein translocase subunit SecDF [K12257]
  HM131_00505: preprotein translocase subunit SecE [K03073]
  HM131_06975: preprotein translocase subunit SecG [K03075]
  HM131_00330: preprotein translocase subunit SecY [K03076]
  HM131_08895: preprotein translocase subunit YajC [K03210]
  HM131_01195: OxaA precursor [K03217]
  HM131_15705: OxaA precursor [K03217]
  HM131_06625: preprotein translocase subunit SecA [K03070; EC 7.4.2.8]
  HM131_11920: signal recognition particle-docking protein FtsY [K03110]
  HM131_11910: signal recognition particle protein [K03106; EC 3.6.5.4]
  HM131_05990: Sec-independent protein translocase TatA [K03116]
  tatA (HM131_10865): Sec-independent protein translocase TatA [K03116]
  HM131_10870: Sec-independent protein translocase TatA [K03116]
  HM131_06000: twin arginine-targeting protein translocase TatC [K03118]
  HM131_10875: twin arginine-targeting protein translocase TatC [K03118]
